# Valine, leucine and isoleucine biosynthesis - Rhodoferax mekongensis
KEGG pathway rmk00290
Organism: Rhodoferax mekongensis (Prokaryotes > Bacteria > Betaproteobacteria > Rhodoferax)
Projected from a reference pathway through KEGG orthologs, so not all of it need apply to this organism.
Class: Metabolism > Amino acid metabolism

[Valine/isoleucine biosynthesis, pyruvate => valine / 2-oxobutanoate => isoleucine (module M00019, complete in this genome)]
Step 1: Pyruvate => (S)-2-Acetolactate. (S)-2-Acetolactate + CO2 <=> 2 Pyruvate (R00226, EC 2.2.1.6). Catalysed by acetolactate synthase I/II/III large subunit: RAN89_10275, RAN89_13130; acetolactate synthase I/III small subunit: ilvN (RAN89_10280).
Step 2: (S)-2-Acetolactate <=> 3-Hydroxy-3-methyl-2-oxobutanoic acid (R05071, EC 1.1.1.86). Catalysed by ketol-acid reductoisomerase: ilvC (RAN89_10285).
Step 3: 3-Hydroxy-3-methyl-2-oxobutanoic acid <=> (R)-2,3-Dihydroxy-3-methylbutanoate. (R)-2,3-Dihydroxy-3-methylbutanoate + NADP+ <=> 3-Hydroxy-3-methyl-2-oxobutanoic acid + NADPH + H+ (R04440, EC 1.1.1.86). Catalysed by ketol-acid reductoisomerase: ilvC.
- Alternative to steps 2-3: (S)-2-Acetolactate => (R)-2,3-Dihydroxy-3-methylbutanoate. (R)-2,3-Dihydroxy-3-methylbutanoate + NADP+ <=> (S)-2-Acetolactate + NADPH + H+ (R04439, EC 1.1.1.86). Catalysed by ketol-acid reductoisomerase: ilvC.
Step 4: (R)-2,3-Dihydroxy-3-methylbutanoate => 3-Methyl-2-oxobutanoic acid. (R)-2,3-Dihydroxy-3-methylbutanoate <=> 3-Methyl-2-oxobutanoic acid + H2O (R04441, EC 4.2.1.9). Catalysed by dihydroxy-acid dehydratase: ilvD (RAN89_10365).
Step 5: 3-Methyl-2-oxobutanoic acid => L-Valine. L-Valine + 2-Oxoglutarate <=> 3-Methyl-2-oxobutanoic acid + L-Glutamate (R01214, EC 2.6.1.42). Catalysed by branched-chain amino acid aminotransferase: RAN89_01830.
Step 6: New starting compound: 2-Oxobutanoate => (S)-2-Aceto-2-hydroxybutanoate. Pyruvate + 2-Oxobutanoate <=> (S)-2-Aceto-2-hydroxybutanoate + CO2 (R08648, EC 2.2.1.6). Catalysed by acetolactate synthase I/II/III large subunit: RAN89_10275, RAN89_13130; acetolactate synthase I/III small subunit: ilvN.
Step 7: (S)-2-Aceto-2-hydroxybutanoate <=> (R)-3-Hydroxy-3-methyl-2-oxopentanoate (R05069, EC 1.1.1.86). Catalysed by ketol-acid reductoisomerase: ilvC.
Step 8: (R)-3-Hydroxy-3-methyl-2-oxopentanoate <=> (R)-2,3-Dihydroxy-3-methylpentanoate. (R)-2,3-Dihydroxy-3-methylpentanoate + NADP+ <=> (R)-3-Hydroxy-3-methyl-2-oxopentanoate + NADPH + H+ (R05068, EC 1.1.1.86). Catalysed by ketol-acid reductoisomerase: ilvC.
Step 9: (R)-2,3-Dihydroxy-3-methylpentanoate => (S)-3-Methyl-2-oxopentanoic acid. (R)-2,3-Dihydroxy-3-methylpentanoate <=> (S)-3-Methyl-2-oxopentanoic acid + H2O (R05070, EC 4.2.1.9). Catalysed by dihydroxy-acid dehydratase: ilvD.
Step 10: (S)-3-Methyl-2-oxopentanoic acid => L-Isoleucine. L-Isoleucine + 2-Oxoglutarate <=> (S)-3-Methyl-2-oxopentanoic acid + L-Glutamate (R02199, EC 2.6.1.42). Catalysed by branched-chain amino acid aminotransferase: RAN89_01830.

[Leucine biosynthesis, 2-oxoisovalerate => 2-oxoisocaproate (module M00432, complete in this genome)]
Step 1: 3-Methyl-2-oxobutanoic acid + Acetyl-CoA => alpha-Isopropylmalate. alpha-Isopropylmalate + CoA <=> Acetyl-CoA + 3-Methyl-2-oxobutanoic acid + H2O (R01213, EC 2.3.3.13). Catalysed by 2-isopropylmalate synthase: leuA (RAN89_07600), RAN89_10295.
Step 2: alpha-Isopropylmalate <=> (2R,3S)-3-Isopropylmalate. alpha-Isopropylmalate <=> 2-Isopropylmaleate + H2O (R03968, EC 4.2.1.33). Catalysed by 3-isopropylmalate/(R)-2-methylmalate dehydratase large subunit: leuC (RAN89_09050); 3-isopropylmalate/(R)-2-methylmalate dehydratase small subunit: leuD (RAN89_09040). Then: (2R,3S)-3-Isopropylmalate <=> 2-Isopropylmaleate + H2O (R04001, EC 4.2.1.33). Catalysed by 3-isopropylmalate/(R)-2-methylmalate dehydratase large subunit: leuC; 3-isopropylmalate/(R)-2-methylmalate dehydratase small subunit: leuD.
Step 3: (2R,3S)-3-Isopropylmalate => 4-Methyl-2-oxopentanoate. (2R,3S)-3-Isopropylmalate + NAD+ <=> (2S)-2-Isopropyl-3-oxosuccinate + NADH + H+ (R04426, EC 1.1.1.85). Catalysed by 3-isopropylmalate dehydrogenase: leuB (RAN89_09035). Then: 4-Methyl-2-oxopentanoate + CO2 <=> (2S)-2-Isopropyl-3-oxosuccinate (R01652). Non-enzymatic.

[Isoleucine biosynthesis, pyruvate => 2-oxobutanoate (module M00535, partly present)]
Step 1: Pyruvate => (R)-2-Methylmalate. Reaction R07399. No gene is listed for this step.
Step 2: (R)-2-Methylmalate => 2-Methylmaleate. (R)-2-Methylmalate <=> 2-Methylmaleate + H2O (R03896, EC 4.2.1.35). Catalysed by 3-isopropylmalate/(R)-2-methylmalate dehydratase large subunit: leuC; 3-isopropylmalate/(R)-2-methylmalate dehydratase small subunit: leuD.
Step 3: 2-Methylmaleate => D-erythro-3-Methylmalate. 2-Methylmaleate + H2O <=> D-erythro-3-Methylmalate (R03898, EC 4.2.1.35). Catalysed by 3-isopropylmalate/(R)-2-methylmalate dehydratase large subunit: leuC; 3-isopropylmalate/(R)-2-methylmalate dehydratase small subunit: leuD.
Step 4: D-erythro-3-Methylmalate => 2-Oxobutanoate. 2-Oxobutanoate + CO2 + NADH + H+ <=> D-erythro-3-Methylmalate + NAD+ (R00994, EC 1.1.1.85). Catalysed by 3-isopropylmalate dehydrogenase: leuB.

[Further reactions]
- L-Threonine => 2-Oxobutanoate. L-Threonine <=> 2-Oxobutanoate + Ammonia (R00996, EC 4.3.1.19). Catalysed by threonine dehydratase: RAN89_00460, ilvA (RAN89_17840); L-serine/L-threonine ammonia-lyase: RAN89_13205.
- 3-Methyl-2-oxobutanoic acid <=> L-Valine. L-Valine + Pyruvate <=> 3-Methyl-2-oxobutanoic acid + L-Alanine (R01215, EC 2.6.1.66). Catalysed by alanine-synthesizing transaminase: RAN89_13275.
- L-Leucine <=> 4-Methyl-2-oxopentanoate. L-Leucine + 2-Oxoglutarate <=> 4-Methyl-2-oxopentanoate + L-Glutamate (R01090, EC 2.6.1.42). Catalysed by branched-chain amino acid aminotransferase: RAN89_01830.

[Modules complete in this genome]
- Valine/isoleucine biosynthesis, pyruvate => valine / 2-oxobutanoate => isoleucine (M00019)
- Isoleucine biosynthesis, threonine => 2-oxobutanoate => isoleucine (M00570)
- Leucine biosynthesis, 2-oxoisovalerate => 2-oxoisocaproate (M00432)
